# Valine, leucine and isoleucine degradation - Thioflavicoccus mobilis
KEGG pathway tmb00280
Organism: Thioflavicoccus mobilis (Prokaryotes > Bacteria > other Gammaproteobacteria > Thioflavicoccus)
Derived from the reference map by orthology, which does not show that the pathway is active here.
Class: Metabolism > Amino acid metabolism

[Reactions]
* L-Leucine <=> 4-Methyl-2-oxopentanoate. L-Leucine + 2-Oxoglutarate <=> 4-Methyl-2-oxopentanoate + L-Glutamate (R01090, EC 2.6.1.42). Catalysed by branched-chain amino acid aminotransferase: Thimo_1703.
* Enzyme N6-(dihydrolipoyl)lysine => Enzyme N6-(lipoyl)lysine. Enzyme N6-(dihydrolipoyl)lysine + NAD+ <=> Enzyme N6-(lipoyl)lysine + NADH + H+ (R07618, EC 1.8.1.4). Catalysed by dihydrolipoyl dehydrogenase: Thimo_1085.
* Acetyl-CoA <=> Acetoacetyl-CoA. 2 Acetyl-CoA <=> CoA + Acetoacetyl-CoA (R00238, EC 2.3.1.9). Catalysed by acetyl-CoA C-acetyltransferase: Thimo_1642.
* (S)-3-Hydroxyisobutyrate <=> (S)-Methylmalonate semialdehyde. (S)-3-Hydroxyisobutyrate + NAD+ <=> (S)-Methylmalonate semialdehyde + NADH + H+ (R05066, EC 1.1.1.31). Catalysed by 3-hydroxyisobutyrate dehydrogenase: Thimo_0135.
* L-Valine <=> 3-Methyl-2-oxobutanoic acid. L-Valine + 2-Oxoglutarate <=> 3-Methyl-2-oxobutanoic acid + L-Glutamate (R01214, EC 2.6.1.42). Catalysed by branched-chain amino acid aminotransferase: Thimo_1703.
* L-Isoleucine <=> (S)-3-Methyl-2-oxopentanoic acid. L-Isoleucine + 2-Oxoglutarate <=> (S)-3-Methyl-2-oxopentanoic acid + L-Glutamate (R02199, EC 2.6.1.42). Catalysed by branched-chain amino acid aminotransferase: Thimo_1703.
